A KEGG organism pathway
Organism: Actinoalloteichus caeruleus (Prokaryotes > Bacteria > Actinomycetota > Actinoalloteichus)
Derived from the reference map by orthology, which does not show that the pathway is active here.
Only part of this genome's gene assignments is listed here.

[Genes]
- ligA (ACOJVX_04490): DNA ligase (NAD+) [K01972; EC 6.5.1.2]
- polA (ACOJVX_07575): DNA polymerase I [K02335; EC 2.7.7.7]
- uvrB (ACOJVX_07625): excinuclease ABC subunit B [K03702]
- mfd (ACOJVX_02870): transcription-repair coupling factor (superfamily II helicase) [K03723; EC 5.6.2.4]

The pathway described above: Nucleotide excision repair - Actinoalloteichus caeruleus
KEGG pathway acau03420
Class: Genetic Information Processing > Replication and repair
